MapMan bin: Cytoskeleton organisation > microfilament network > actin polymerisation > Arp2/3 actin polymerization initiation complex > component Arp2
Species: Solanum tuberosum
Database: MapMan bin assignment (PLAZA 5.0)
Identifier: 20.2.2.1.1
Parent bin: Cytoskeleton organisation > microfilament network > actin polymerisation > Arp2/3 actin polymerization initiation complex

Genes assigned to this bin (1):
- LOC102583119 (actin-related protein 2)
